Organism: Triticum aestivum
Source: MapMan bin assignment (PLAZA 5.0)

Complex (PIC) module (137):
- LOC123068603
- LOC123040613
- LOC123051130
- LOC123131878
- LOC123043971
- LOC123130354
- LOC123085605
- LOC123121591
- TraesCS2B03G0589500
- LOC123182061
- LOC123043265
- LOC123104908
- LOC123164680
- LOC123140138
- LOC123122973
- LOC123129124 (ABC transporter F family member 3)
- LOC123182633
- LOC101290669
- LOC123065772
- LOC123155979
- LOC123060790
- LOC123053107
- LOC123085783
- LOC123154187
- LOC123190764
- LOC123117906
- LOC123091166
- LOC100682486 (eIF-2-alpha kinase GCN2)
- LOC123071054 (protein translation factor SUI1 homolog)
- TraesCS1D03G0620100
- LOC123092423
- LOC123122720
- LOC123082222
- LOC123121895
- LOC123102780
- LOC123172799 (ABC transporter F family member 3)
- LOC123045272
- LOC123147729
- LOC123143503
- LOC123161130
- TraesCS7A03G0821000
- LOC123059857
- LOC123123225
- LOC123043549
- LOC123097746
- LOC123138106
- LOC123128697
- LOC123084697
- LOC123128928
- LOC123140028 (ABC transporter F family member 3)
- LOC123132023
- LOC123048695
- LOC123186182 (protein translation factor SUI1 homolog 2)
- LOC123180878
- LOC123063082
- LOC123103816
- LOC123188402 (protein translation factor SUI1 homolog)
- LOC123080796
- LOC123143806
- LOC123113697
- TraesCS5A03G0964200
- LOC123184716
- LOC123068249
- LOC123092124
- LOC123189015
- LOC123082301
- LOC123104144
- LOC123120226
- LOC123119988
- LOC123086073 (protein krasavietz)
- LOC123187085
- LOC543269
- LOC123102447
- LOC123169509
- LOC123135849
- LOC123132255
- LOC123098683
- LOC123095927 (protein ILITYHIA)
- LOC123146327
- LOC123146083
- LOC123090898 (protein ILITYHIA)
- LOC123110971
- LOC123145372
- LOC123079424 (protein translation factor SUI1 homolog)
- LOC123097554
- LOC123076810
- LOC123112367
- LOC123102407
- LOC123137992
- LOC123093408
- LOC123138361 (protein translation factor SUI1 homolog)
- LOC123113455
- LOC100049031
- LOC123138889
- LOC123119603
- LOC100127090
- LOC123077868
- LOC123182496 (protein translation factor SUI1 homolog)
- LOC123097408 (protein krasavietz)
- LOC123133799
- LOC123096166
- LOC123069353
- LOC123087065 (protein ILITYHIA)
- LOC100682465 (protein translation factor SUI1 homolog)
- LOC123110582
- LOC123166543
- LOC123105427
- LOC123105166
- LOC123110623
- LOC123110347
- LOC123096031
- LOC123145827
- LOC123157289
- LOC123128263
- LOC123113197
- LOC123047101
- LOC123136012
- LOC123183156
- LOC123062256
- LOC123052520 (protein translation factor SUI1 homolog)
- LOC123094422
- LOC123119646
- LOC123092157 (protein krasavietz)
- LOC123139590
- LOC123086809
- LOC123143745
- LOC123106490
- LOC123097006
- LOC123189619 (eIF-2-alpha kinase GCN2)
- LOC123042192 (uncharacterized LOC123042192)
- LOC123063506
- LOC123051411
- LOC123061213 (protein translation factor SUI1 homolog)
- LOC123072608
- LOC123053743 (eIF-2-alpha kinase GCN2)
- TraesCS1A03G0662700
- LOC123074849

MRNA loading (43):
LOC123168751, LOC123052431, LOC123189697, LOC123148644, LOC123073984, LOC123046190, LOC101669841, LOC123054068, LOC123160549, LOC123092683, LOC543417, LOC123136268, LOC123072796, LOC123120701, LOC123188312, LOC123094950, LOC123111491, LOC123189538, LOC123053837, LOC123154688, TraesCS3D03G0150400, LOC123085469, LOC123045923, LOC543264, LOC123085358,
LOC543222, LOC123045763, LOC543468, LOC543485, LOC100037545, LOC123097877, LOC123157268, LOC123189957, LOC101669840, LOC123044568, LOC123063640, LOC100049030, LOC123189667, LOC123120731, LOC123064827, LOC123163926, LOC123143772, TraesCS3A03G0167400

EIF2A-eIF5B initiator tRNA carrier complex (9):
LOC123183383, TraesCS7B03G1027900, LOC123183378, LOC123149224, LOC123149685, LOC123137412, LOC123144759, LOC123070760, LOC123127646

MapMan bin: Protein biosynthesis > translation initiation
Identifier: 17.4
Parent bin: Protein biosynthesis
Child terms with annotated genes: Protein biosynthesis > translation initiation > Pre-Initiation Complex (PIC) module (137); Protein biosynthesis > translation initiation > mRNA loading (43); Protein biosynthesis > translation initiation > eIF2A-eIF5B initiator tRNA carrier complex (9)
